MapMan bin: Secondary metabolism > terpenoids > methylerythritol phosphate (MEP) pathway > 4-diphosphocytidyl-2-C-methyl-D-erythritol synthase
Species: Eragrostis curvula
Database: MapMan bin assignment (PLAZA 5.0)
Identifier: 9.1.2.4
Parent bin: Secondary metabolism > terpenoids > methylerythritol phosphate (MEP) pathway

Genes assigned to this bin (2):
- EJB05_18182
- EJB05_50336
